Secondary metabolism > phenolics > p-coumaroyl-CoA biosynthesis > phenylalanine ammonia lyase activity
Pisum sativum, MapMan bin assignment (PLAZA 5.0)

Identifier: 9.2.1.1
Parent bin: Secondary metabolism > phenolics > p-coumaroyl-CoA biosynthesis
Child terms with annotated genes: Secondary metabolism > phenolics > p-coumaroyl-CoA biosynthesis > phenylalanine ammonia lyase activity > phenylalanine ammonia lyase (PAL) (11); Secondary metabolism > phenolics > p-coumaroyl-CoA biosynthesis > phenylalanine ammonia lyase activity > substrate adaptor of regulatory SCF ubiquitin ligase (KFB-PAL) (3); Secondary metabolism > phenolics > p-coumaroyl-CoA biosynthesis > phenylalanine ammonia lyase activity > substrate adaptor of regulatory SCF ubiquitin ligase (SAGL1) (2)

Secondary metabolism > phenolics > p-coumaroyl-CoA biosynthesis > phenylalanine ammonia lyase activity > phenylalanine ammonia lyase (PAL) (11):
Psat6g182520, Psat3g023040, Psat0s4806g0040, Psat1g046920, Psat0s4534g0080, Psat3g040960, Psat3g023120, Psat6g072360, Psat2g001960, Psat3g041080, Psat3g072160

Secondary metabolism > phenolics > p-coumaroyl-CoA biosynthesis > phenylalanine ammonia lyase activity > substrate adaptor of regulatory SCF ubiquitin ligase (KFB-PAL) (3):
Psat1g004480, Psat7g073560, Psat7g253160

Secondary metabolism > phenolics > p-coumaroyl-CoA biosynthesis > phenylalanine ammonia lyase activity > substrate adaptor of regulatory SCF ubiquitin ligase (SAGL1) (2):
Psat7g073680 Psat4g039480
